Organism: Stenotrophobium rhamnosiphilum. Proteins placed by automatic annotation (unreviewed entries).

Sub-pathway: D-ribose 5-phosphate from D-ribulose 5-phosphate (non-oxidative stage)
Step 1 of 1: ribose-5-phosphate isomerase (EC 5.3.1.6). Genes: rpiA (CJD38_14040, A0A2T5MDG4)
  aldehydo-D-ribose 5-phosphate = D-ribulose 5-phosphate [RHEA:14657]

Sub-pathway: D-glyceraldehyde 3-phosphate and beta-D-fructose 6-phosphate from D-ribose 5-phosphate and D-xylulose 5-phosphate (non-oxidative stage)
Step 2 of 3: transaldolase (EC 2.2.1.2). Genes: fsa (CJD38_00070, A0A2T5MJ07)
  D-sedoheptulose 7-phosphate + D-glyceraldehyde 3-phosphate = D-erythrose 4-phosphate + beta-D-fructose 6-phosphate [RHEA:17053]

Sub-pathway: D-ribulose 5-phosphate from D-glucose 6-phosphate (oxidative stage)
Step 1 of 3: glucose-6-phosphate dehydrogenase (NADP(+)) (EC 1.1.1.49); glucose-6-phosphate dehydrogenase [NAD(P)(+)] (EC 1.1.1.363). Genes: zwf (CJD38_13435, A0A2T5MD60)
  D-glucose 6-phosphate + NADP(+) = 6-phospho-D-glucono-1,5-lactone + NADPH + H(+) [RHEA:15841]
Step 2 of 3: 6-phosphogluconolactonase (EC 3.1.1.31). Genes: pgl (CJD38_13430, A0A2T5MD63)
  6-phospho-D-glucono-1,5-lactone + H2O = 6-phospho-D-gluconate + H(+) [RHEA:12556]

Pathway: pentose phosphate pathway (carbohydrate degradation) in Stenotrophobium rhamnosiphilum.
